Pathway: sodium-glucose cotransporter mediated glucose transport pathway
Species: Pan paniscus
Database: Rat Genome Database Pathway Ontology annotations
Description: The sodium-glucose or the sodium-dependent glucose cotransporters are characterized by the presence of 14 transmembrane alpha-helices. The N- and C-termini are responsible for permeating sodium and sugar, respectively.
Identifier: PW:0000561
Parent terms: is a glucose transport pathway
Evidence codes: ISO sequence orthology

Genes annotated directly (2):
- SLC5A2 (solute carrier family 5 member 2): ISO PMID:15449578
- SLC5A1 (solute carrier family 5 member 1): ISO PMID:15449578
